# Protein biosynthesis > organelle machinery > plastidial ribosome biogenesis > large ribosomal subunit proteome

Organism: Solanum lycopersicum
Source: MapMan bin assignment (MapMan store resource 539)

Protein biosynthesis > organelle machinery > plastidial ribosome biogenesis > large ribosomal subunit proteome > component uL1c (1):
- LOC101256124 (large ribosomal subunit protein uL1c)

Protein biosynthesis > organelle machinery > plastidial ribosome biogenesis > large ribosomal subunit proteome > component bL12c (2):
LOC101253247, LOC101252943

Protein biosynthesis > organelle machinery > plastidial ribosome biogenesis > large ribosomal subunit proteome > component uL13c (2):
- Solyc07g062190
- LOC101244642 (50S ribosomal protein L13, chloroplastic)

Protein biosynthesis > organelle machinery > plastidial ribosome biogenesis > large ribosomal subunit proteome > component uL14c (5):
Solyc00g500076 Solyc00g500031 Solyc00g500155 Solyc09g050064 rpl14

Protein biosynthesis > organelle machinery > plastidial ribosome biogenesis > large ribosomal subunit proteome > component uL15c (1):
LOC101255295

Protein biosynthesis > organelle machinery > plastidial ribosome biogenesis > large ribosomal subunit proteome > component uL16c (1):
rpl16

Protein biosynthesis > organelle machinery > plastidial ribosome biogenesis > large ribosomal subunit proteome > component bL17c (2):
LOC101267247 LOC101266952

Protein biosynthesis > organelle machinery > plastidial ribosome biogenesis > large ribosomal subunit proteome > component uL18c (2):
LOC101250874, LOC101249357

Protein biosynthesis > organelle machinery > plastidial ribosome biogenesis > large ribosomal subunit proteome > component bL19c (1):
LOC101245574

Protein biosynthesis > organelle machinery > plastidial ribosome biogenesis > large ribosomal subunit proteome > component bL20c (5):
rpl20, Solyc00g180440, Solyc11g063440, Solyc11g063660, Solyc11g063720

Protein biosynthesis > organelle machinery > plastidial ribosome biogenesis > large ribosomal subunit proteome > component bL21c (1):
- LOC101250811 (large ribosomal subunit protein bL21c)

Protein biosynthesis > organelle machinery > plastidial ribosome biogenesis > large ribosomal subunit proteome > component uL2c (1):
q2mi59

Protein biosynthesis > organelle machinery > plastidial ribosome biogenesis > large ribosomal subunit proteome > component uL22c (2):
- rpl22 (ribosomal protein L22)
- Solyc00g500034

Protein biosynthesis > organelle machinery > plastidial ribosome biogenesis > large ribosomal subunit proteome > component uL23c (1):
- q2mi58

Protein biosynthesis > organelle machinery > plastidial ribosome biogenesis > large ribosomal subunit proteome > component uL24c (1):
- LOC101261433 (large ribosomal subunit protein uL24c)

Protein biosynthesis > organelle machinery > plastidial ribosome biogenesis > large ribosomal subunit proteome > component bL27c (1):
Solyc11g068820

Protein biosynthesis > organelle machinery > plastidial ribosome biogenesis > large ribosomal subunit proteome > component bL28c (1):
- LOC101258785 (large ribosomal subunit protein bL28c)

Protein biosynthesis > organelle machinery > plastidial ribosome biogenesis > large ribosomal subunit proteome > component uL29c (2):
- Solyc06g072470
- LOC101244648 (large ribosomal subunit protein uL29c-like)

Protein biosynthesis > organelle machinery > plastidial ribosome biogenesis > large ribosomal subunit proteome > component bL31c (1):
- Solyc04g080630

Protein biosynthesis > organelle machinery > plastidial ribosome biogenesis > large ribosomal subunit proteome > component bL32c (2):
Solyc03g013610, rpl32

Protein biosynthesis > organelle machinery > plastidial ribosome biogenesis > large ribosomal subunit proteome > component bL33c (1):
- rpl33 (ribosomal protein L33)

Protein biosynthesis > organelle machinery > plastidial ribosome biogenesis > large ribosomal subunit proteome > component bL34c (1):
LOC101259190

Protein biosynthesis > organelle machinery > plastidial ribosome biogenesis > large ribosomal subunit proteome > component uL3c (1):
- LOC101247532 (large ribosomal subunit protein uL3c)

Protein biosynthesis > organelle machinery > plastidial ribosome biogenesis > large ribosomal subunit proteome > component bL35c (1):
LOC101252000

Protein biosynthesis > organelle machinery > plastidial ribosome biogenesis > large ribosomal subunit proteome > component bL36c (2):
- rpl36 (ribosomal protein L36)
- Solyc12g035850

Protein biosynthesis > organelle machinery > plastidial ribosome biogenesis > large ribosomal subunit proteome > component cL37 (2):
LOC101252938, LOC101259205

Protein biosynthesis > organelle machinery > plastidial ribosome biogenesis > large ribosomal subunit proteome > component cL38 (1):
LOC101246627

Protein biosynthesis > organelle machinery > plastidial ribosome biogenesis > large ribosomal subunit proteome > component uL4c (1):
- LOC101254712 (large ribosomal subunit protein uL4c)

Protein biosynthesis > organelle machinery > plastidial ribosome biogenesis > large ribosomal subunit proteome > component uL5c (1):
LOC101250331

Protein biosynthesis > organelle machinery > plastidial ribosome biogenesis > large ribosomal subunit proteome > component uL6c (1):
- LOC101248086 (50S ribosomal protein L6, chloroplastic)

Protein biosynthesis > organelle machinery > plastidial ribosome biogenesis > large ribosomal subunit proteome > component bL9c (1):
LOC101262888

Protein biosynthesis > organelle machinery > plastidial ribosome biogenesis > large ribosomal subunit proteome > component uL10c or uL10m (1):
LOC101256669

Protein biosynthesis > organelle machinery > plastidial ribosome biogenesis > large ribosomal subunit proteome > component uL11c (1):
LOC101259181

Identifier: 17.6.2.2
Parent bin: Protein biosynthesis > organelle machinery > plastidial ribosome biogenesis
Child terms with annotated genes: Protein biosynthesis > organelle machinery > plastidial ribosome biogenesis > large ribosomal subunit proteome > component uL1c (1); Protein biosynthesis > organelle machinery > plastidial ribosome biogenesis > large ribosomal subunit proteome > component bL12c (2); Protein biosynthesis > organelle machinery > plastidial ribosome biogenesis > large ribosomal subunit proteome > component uL13c (2); Protein biosynthesis > organelle machinery > plastidial ribosome biogenesis > large ribosomal subunit proteome > component uL14c (5); Protein biosynthesis > organelle machinery > plastidial ribosome biogenesis > large ribosomal subunit proteome > component uL15c (1); Protein biosynthesis > organelle machinery > plastidial ribosome biogenesis > large ribosomal subunit proteome > component uL16c (1); Protein biosynthesis > organelle machinery > plastidial ribosome biogenesis > large ribosomal subunit proteome > component bL17c (2); Protein biosynthesis > organelle machinery > plastidial ribosome biogenesis > large ribosomal subunit proteome > component uL18c (2); Protein biosynthesis > organelle machinery > plastidial ribosome biogenesis > large ribosomal subunit proteome > component bL19c (1); Protein biosynthesis > organelle machinery > plastidial ribosome biogenesis > large ribosomal subunit proteome > component bL20c (5); Protein biosynthesis > organelle machinery > plastidial ribosome biogenesis > large ribosomal subunit proteome > component bL21c (1); Protein biosynthesis > organelle machinery > plastidial ribosome biogenesis > large ribosomal subunit proteome > component uL2c (1); Protein biosynthesis > organelle machinery > plastidial ribosome biogenesis > large ribosomal subunit proteome > component uL22c (2); Protein biosynthesis > organelle machinery > plastidial ribosome biogenesis > large ribosomal subunit proteome > component uL23c (1); Protein biosynthesis > organelle machinery > plastidial ribosome biogenesis > large ribosomal subunit proteome > component uL24c (1); Protein biosynthesis > organelle machinery > plastidial ribosome biogenesis > large ribosomal subunit proteome > component bL27c (1); Protein biosynthesis > organelle machinery > plastidial ribosome biogenesis > large ribosomal subunit proteome > component bL28c (1); Protein biosynthesis > organelle machinery > plastidial ribosome biogenesis > large ribosomal subunit proteome > component uL29c (2); Protein biosynthesis > organelle machinery > plastidial ribosome biogenesis > large ribosomal subunit proteome > component bL31c (1); Protein biosynthesis > organelle machinery > plastidial ribosome biogenesis > large ribosomal subunit proteome > component bL32c (2); Protein biosynthesis > organelle machinery > plastidial ribosome biogenesis > large ribosomal subunit proteome > component bL33c (1); Protein biosynthesis > organelle machinery > plastidial ribosome biogenesis > large ribosomal subunit proteome > component bL34c (1); Protein biosynthesis > organelle machinery > plastidial ribosome biogenesis > large ribosomal subunit proteome > component uL3c (1); Protein biosynthesis > organelle machinery > plastidial ribosome biogenesis > large ribosomal subunit proteome > component bL35c (1); Protein biosynthesis > organelle machinery > plastidial ribosome biogenesis > large ribosomal subunit proteome > component bL36c (2); Protein biosynthesis > organelle machinery > plastidial ribosome biogenesis > large ribosomal subunit proteome > component cL37 (2); Protein biosynthesis > organelle machinery > plastidial ribosome biogenesis > large ribosomal subunit proteome > component cL38 (1); Protein biosynthesis > organelle machinery > plastidial ribosome biogenesis > large ribosomal subunit proteome > component uL4c (1); Protein biosynthesis > organelle machinery > plastidial ribosome biogenesis > large ribosomal subunit proteome > component uL5c (1); Protein biosynthesis > organelle machinery > plastidial ribosome biogenesis > large ribosomal subunit proteome > component uL6c (1); Protein biosynthesis > organelle machinery > plastidial ribosome biogenesis > large ribosomal subunit proteome > component bL9c (1); Protein biosynthesis > organelle machinery > plastidial ribosome biogenesis > large ribosomal subunit proteome > component uL10c or uL10m (1); Protein biosynthesis > organelle machinery > plastidial ribosome biogenesis > large ribosomal subunit proteome > component uL11c (1)
